Organism: Shinella kummerowiae. Proteins placed by automatic annotation (unreviewed entries).

Sub-pathway: (S)-dihydroorotate from bicarbonate
Step 1 of 3: carbamoyl-phosphate synthase (glutamine-hydrolyzing) (EC 6.3.5.5); glutaminase (EC 3.5.1.2). Genes: carA (GR138_03190, A0A6N8S9F7)
  hydrogencarbonate + L-glutamine + 2 ATP + H2O = carbamoyl phosphate + L-glutamate + 2 ADP + phosphate + 2 H(+) [RHEA:18633]
  L-glutamine + H2O = L-glutamate + NH4(+) [RHEA:15889]
Step 1 of 3: carbamoyl-phosphate synthase (glutamine-hydrolyzing) (EC 6.3.5.5); carbamoyl-phosphate synthase (ammonia) (EC 6.3.4.16). Genes: carB (GR138_03255, A0A6N8S6C0)
  hydrogencarbonate + L-glutamine + 2 ATP + H2O = carbamoyl phosphate + L-glutamate + 2 ADP + phosphate + 2 H(+) [RHEA:18633]
  hydrogencarbonate + NH4(+) + 2 ATP = carbamoyl phosphate + 2 ADP + phosphate + 2 H(+) [RHEA:18029]
Step 2 of 3: aspartate carbamoyltransferase (EC 2.1.3.2). Genes: pyrB (GR138_16360, A0A6N8SIY0)
  carbamoyl phosphate + L-aspartate = N-carbamoyl-L-aspartate + phosphate + H(+) [RHEA:20013]
Step 3 of 3: dihydroorotase (EC 3.5.2.3). Genes: pyrC (GR138_07195, A0A6N8SBP3)
  (S)-dihydroorotate + H2O = N-carbamoyl-L-aspartate + H(+) [RHEA:24296]

Sub-pathway: orotate from (S)-dihydroorotate (quinone route)
Step 1 of 1: dihydroorotate dehydrogenase (quinone) (EC 1.3.5.2). Genes: pyrD (GR138_05740, A0A6N8SCH3)
  (S)-dihydroorotate + a quinone = orotate + a quinol [RHEA:30187]

Sub-pathway: UMP from orotate
Step 1 of 2: orotate phosphoribosyltransferase (EC 2.4.2.10). Genes: pyrE (GR138_06045, A0A6N8S7U2)
  orotidine 5'-phosphate + diphosphate = orotate + 5-phospho-alpha-D-ribose 1-diphosphate [RHEA:10380]
Step 2 of 2: orotidine-5'-phosphate decarboxylase (EC 4.1.1.23). Genes: pyrF (GR138_06645, A0A6N8SDT0)
  orotidine 5'-phosphate + H(+) = UMP + CO2 [RHEA:11596]

Pathway: UMP biosynthesis via de novo pathway (pyrimidine metabolism) in Shinella kummerowiae.
